L-proline biosynthesis in Vreelandella salicampi

Class: Amino-acid biosynthesis. Proteins placed by automatic annotation (unreviewed entries).

Sub-pathway: L-glutamate 5-semialdehyde from L-glutamate
Step 1 of 2: glutamate 5-kinase (EC 2.7.2.11). Genes: proB (HZS81_06925, A0A7Z0LK70)
  L-glutamate + ATP = L-glutamyl 5-phosphate + ADP [RHEA:14877]
Step 2 of 2: glutamate-5-semialdehyde dehydrogenase (EC 1.2.1.41). Genes: proA (HZS81_15615, A0A7Z0RWF5)
  L-glutamate 5-semialdehyde + phosphate + NADP(+) = L-glutamyl 5-phosphate + NADPH + H(+) [RHEA:19541]

Sub-pathway: L-proline from L-glutamate 5-semialdehyde
Step 1 of 1: pyrroline-5-carboxylate reductase (EC 1.5.1.2). Genes: proC (HZS81_06250, A0A7Z0RU80)
  L-proline + NADP(+) = (S)-1-pyrroline-5-carboxylate + NADPH + 2 H(+) [RHEA:14109]
  L-proline + NAD(+) = (S)-1-pyrroline-5-carboxylate + NADH + 2 H(+) [RHEA:14105]
